# Coenzyme metabolism > iron-sulfur cluster assembly machinery > plastidial SUF system > transfer phase > scaffold protein (SUF-A)

Organism: Gossypium hirsutum
Source: MapMan bin assignment (PLAZA 5.0)

Genes assigned to this bin (2):
- Gohir.A10G084000
- Gohir.D10G104800

Identifier: 7.11.1.2.1
Parent bin: Coenzyme metabolism > iron-sulfur cluster assembly machinery > plastidial SUF system > transfer phase
